Glycine biosynthesis in Stenotrophomonas terrae

Class: Amino-acid biosynthesis. Proteins placed by automatic annotation (unreviewed entries).

Sub-pathway: glycine from L-serine
Step 1 of 1: glycine hydroxymethyltransferase (EC 2.1.2.1). Genes: glyA (ABB27_06220, A0A0R0CIQ1)
  (6R)-5,10-methylene-5,6,7,8-tetrahydrofolate + glycine + H2O = (6S)-5,6,7,8-tetrahydrofolate + L-serine [RHEA:15481]
